MapMan bin: Cell cycle organisation > DNA replication > preinitiation > MCM replicative DNA helicase complex
Species: Malus domestica
Database: MapMan bin assignment (PLAZA 5.0)
Identifier: 13.2.1.2
Parent bin: Cell cycle organisation > DNA replication > preinitiation
Child terms with annotated genes: Cell cycle organisation > DNA replication > preinitiation > MCM replicative DNA helicase complex > component MCM2 (2); Cell cycle organisation > DNA replication > preinitiation > MCM replicative DNA helicase complex > component MCM3 (2); Cell cycle organisation > DNA replication > preinitiation > MCM replicative DNA helicase complex > component MCM4 (2); Cell cycle organisation > DNA replication > preinitiation > MCM replicative DNA helicase complex > component MCM5 (2); Cell cycle organisation > DNA replication > preinitiation > MCM replicative DNA helicase complex > component MCM6 (2); Cell cycle organisation > DNA replication > preinitiation > MCM replicative DNA helicase complex > component MCM7 (3); Cell cycle organisation > DNA replication > preinitiation > MCM replicative DNA helicase complex > associated component ETG1 (3); Cell cycle organisation > DNA replication > preinitiation > MCM replicative DNA helicase complex > associated component BICE1 (2)

Cell cycle organisation > DNA replication > preinitiation > MCM replicative DNA helicase complex > component MCM2 (2):
MD13G1134100, MD16G1144700

Cell cycle organisation > DNA replication > preinitiation > MCM replicative DNA helicase complex > component MCM3 (2):
- MD05G1286600
- MD10G1264100

Cell cycle organisation > DNA replication > preinitiation > MCM replicative DNA helicase complex > component MCM4 (2):
- MD00G1085600
- MD10G1066500

Cell cycle organisation > DNA replication > preinitiation > MCM replicative DNA helicase complex > component MCM5 (2):
- MD02G1011900
- MD15G1157500

Cell cycle organisation > DNA replication > preinitiation > MCM replicative DNA helicase complex > component MCM6 (2):
MD05G1242400, MD10G1224200

Cell cycle organisation > DNA replication > preinitiation > MCM replicative DNA helicase complex > component MCM7 (3):
MD03G1295400, MD11G1314600, MD01G1012600

Cell cycle organisation > DNA replication > preinitiation > MCM replicative DNA helicase complex > associated component ETG1 (3):
- MD01G1166300
- MD01G1183300
- MD07G1233000

Cell cycle organisation > DNA replication > preinitiation > MCM replicative DNA helicase complex > associated component BICE1 (2):
- MD09G1087500
- MD17G1076300
